superpathway of thiamine diphosphate biosynthesis III (eukaryotes)

Organism: Brassica rapa FPsc
Source: Brapa_FPscCyc table of 20180702 (computationally predicted pathway/genome database)

Reactions in order:
[4-amino-2-methyl-5-diphosphomethylpyrimidine biosynthesis]
1. S-adenosyl-L-methionine + 5-amino-1-(5-phospho-β-D-ribosyl)imidazole => 4-amino-2-methyl-5-(phosphooxymethyl)pyrimidine + 5'-deoxyadenosine + L-methionine + formate + carbon monoxide + 3 H+ (EC 4.1.99.17; PYRIMSYN1-RXN)
   enzyme: HMP-P synthase, encoded by Brara.E01340
2. 4-amino-2-methyl-5-(phosphooxymethyl)pyrimidine + ATP => 4-amino-2-methyl-5-(diphosphooxymethyl)pyrimidine + ADP (EC 2.7.4.7; PYRIMSYN3-RXN)
   enzyme: phosphomethylpyrimidine kinase, encoded by Brara.I03275
[thiazole biosynthesis III (eukaryotes)]
3. glycine + a [protein]-L-cysteine + NAD+ => 2-carboxylate-4-methyl-5-beta-(ethyl adenosine 5-diphosphate) thiazole + nicotinamide + a [protein]-2-aminoprop-2-enoate + 3 H2O + 2 H+ (EC 2.4.2.60; RXNQT-4300)
   enzyme: thiazole synthase (eucaryotic), encoded by Brara.B01361, Brara.C01332, Brara.J00941
4. 2-carboxylate-4-methyl-5-beta-(ethyl adenosine 5-diphosphate) thiazole + H2O => AMP + 4-methyl-5-(2-phosphooxyethyl)thiazole + CO2 + H+ (RXNQT-4301)
   enzyme: 4-methyl-5-(2-phosphonooxyethyl)thiazole synthase, encoded by Brara.B01361, Brara.C01332, Brara.J00941
[thiamine diphosphate biosynthesis IV (eukaryotes)]
5. 4-methyl-5-(2-phosphooxyethyl)thiazole + 4-amino-2-methyl-5-(diphosphooxymethyl)pyrimidine + H+ => thiamine phosphate + diphosphate (EC 2.5.1.3; THI-P-SYN-RXN)
   enzyme: thiamine phosphate synthase, encoded by Brara.F01508, Brara.H02300, Brara.I03275
6. thiamine phosphate + H2O => thiamine + phosphate (EC 3.1.3.100; RXNQT-4191)
   no enzyme is linked to this step in the database
7. thiamine + ATP => H+ + thiamine diphosphate + AMP (EC 2.7.6.2; THIAMIN-PYROPHOSPHOKINASE-RXN)
   enzyme: thiamine pyrophosphokinase, encoded by Brara.H03106, Brara.J00139, Brara.J01641

Genes (10): Brara.E01340, Brara.I03275, Brara.B01361, Brara.C01332, Brara.J00941, Brara.F01508, Brara.H02300, Brara.H03106, Brara.J00139, Brara.J01641

Identifier: THISYNARA-PWY
Synonyms: vitamin B1 biosynthesis IV (eukaryotes); thiamine diphosphate biosynthesis (plants)
Pathway class: Thiamine Biosynthesis
Sub-pathways: thiazole biosynthesis III (eukaryotes); thiamine diphosphate biosynthesis IV (eukaryotes); 4-amino-2-methyl-5-diphosphomethylpyrimidine biosynthesis
Evidence in the reference record: computational

Summary (from the reference record of this pathway):
General Background Thiamine diphosphate, also known as vitamin B1, is known to play a fundamental role in energy metabolism. It is an essential cofactor for a variety of enzymes such as transketolase, pyruvate dehydrogenase, pyruvate decarboxylase, and α-ketoglutarate dehydrogenase [PMID 15326535]. Its discovery followed from the original early research on the anti-beriberi factor found in rice bran. Beriberi, a neurological disease, was particularly prevalent in Asia, where the refining of rice resulted in the removal of the thiamine-containing husk. Thiamine is synthesized de novo by microorganisms, plants and some lower eukaryotes (e.g. Plasmodium), but not by higher eukaryotes, which must obtain it through their diet. About This Pathway The thiamine biosynthesis pathway illustrated here has been most extensively studied in the yeast Saccharomyces cerevisiae and the plant Arabidopsis thaliana col. Thiamine phosphate is formed by the coupling of two moieties, the pyrimidine 4-amino-2-methyl-5-(diphosphomethyl)pyrimidine and the thiazole 4-methyl-5-(2-phosphooxyethyl)thiazole, which are produced by two different pathways. In eukaryotes thiamine phosphate is first dephosphorylated intothiamine, which is diphosphorylated to thiamine diphosphate, the activive form of thiamine. The occurrence of thiamine triphosphate in plants has also been demonstrated; however the physiological function of that compound remains to be shown [PMID 12943234]. While many of the enzymes involved in eukaryotic thiamine biosynthesis have been identified, most of the enzymes have not been extensively characterized at a biochemical level. Moreover, several steps in the pathway require further clarification. For example, the source of the sulfur in thiazole has not been identified, and the gene encoding the putative TMP phosphatase has not been discovered. The subcellular compartmentalization of thiamine biosynthesis is also a subject of on-going investigation. The Arabidopsis proteins TH1, ThiC, and TH1 all localize to the chloroplasts [PMID 18048325, 18332905, 17174261, 11575719], but THI1 can also localize to the mitochondria [PMID 11575719]. The downstream TPK1 and TPK2 enzymes are both cytosolic in Arabidopsis [PMID 17611796], suggesting that intermediates in the vitamin B1 biosynthesis pathway may need to be transported out of organelles for thiamine diphosphate synthesis to be completed. In addition, because TPP is used as a cofactor for enzymes present in different organelles, TPP transporters likely exist as well [PMID 17611796].
